MapMan bin: RNA biosynthesis > transcriptional regulation > transcription factor (E2F)
Species: Prasinoderma coloniale
Database: MapMan bin assignment (PLAZA 5.0)
Identifier: 15.5.10
Parent bin: RNA biosynthesis > transcriptional regulation

Genes assigned to this bin (3):
- PRCOL_00001191
- PRCOL_00004872
- PRCOL_00005746
